Drug metabolism in Prevotella denticola CRIS 18C A
Subsystem of AGORA2 Prevotella denticola CRIS 18C A, a genome-scale metabolic model of Prevotella denticola CRIS 18C A, version 2.01. It holds 7 reactions and 3 genes.
Reactions are grouped by the subsystem they have in other AGORA2 strains.

1. Chloramphenicol Microbiota nitroreduction
   Chloramphenicol + H+ + NADPH ⇌ H2O + NADP+ + Nitrosochloramphenicol  (cytoplasm)
   Genes: 944557.3.2135.peg

2. Clonazepam Microbiota nitroreduction
   Clonazepam + 3 H+ + 3 NADPH ⇌ 7-Aminoclonazepam + 2 H2O + 3 NADP+  (cytoplasm)
   Genes: 944557.3.2135.peg

3. Cytidine Deaminase (Gemcitabine)
   Gemcitabine + H2O + H+ → 2,2-Difluorodeoxyuridine + Ammonium  (cytoplasm)
   Genes: 944557.3.1933.peg

4. B-Galactosidase (Lactulose), Extracellular, periplasmatic
   H2O + Lactulose → D-Fructose + D-Galactose  (periplasm)

5. Nitrazepam Microbiota nitroreduction
   3 H+ + 3 NADPH + Nitrazepam, Benzalin, Neozepam ⇌ 7-Amino Nitrozepam + 2 H2O + 3 NADP+  (cytoplasm)
   Genes: 944557.3.2135.peg

6. Pyrimidine-Nucleoside Phosphorylase (Brivudine)
   2 Brivudine + O2 + 2 phosphate → 2 (E)-5-(2-Bromovinyl)Uracil + 2 alpha-D-Ribose 1-phosphate  (cytoplasm)
   Genes: 944557.3.581_17.peg

7. Pyrimidine-Nucleoside Phosphorylase (Sorivudine)
   phosphate + Sorivudine → (E)-5-(2-Bromovinyl)Uracil + alpha-D-Ribose 1-phosphate  (cytoplasm)
   Genes: 944557.3.581_17.peg

Genes: 944557.3.2135.peg, 944557.3.1933.peg, 944557.3.581_17.peg